NUFIP1: predicted functional interactions
Reactome functional interaction network. Organism: Homo sapiens.

- NUFIP1 has a predicted functional interaction (classifier score) with DDX20 (0.89), SNRNP40 (0.90), ZNHIT3 (0.92).